Drought escape (DE) via ABA-independent pathway

Organism: Eragrostis tef
Source: Plant Reactome R-ETE-9928946

Inferred computationally, by protein orthology, from the curated rice pathway; names of forms and residue numbers follow that pathway's proteins.

Parent pathway: Mild drought

Steps (the source gives no order; links and order are inferred where one step's product is used by another):

(1) Expression of MADS50 (ABA-independent)
Outputs: Et_4B_039240
Takes place in: nucleoplasm
Leads to: step 4, step 5

(2) Expression of OsGI (ABA-independent)
Outputs: Homologues of OsGI
Takes place in: nucleoplasm
Positive regulators: Mild drought [cytosol]
Where:
  Homologues of OsGI = any of Et_3A_027352, Et_3B_030834
Leads to: step 4, step 5

(3) Expression of PRR37 (ABA-independent)
Outputs: Homologues of PRR37
Takes place in: nucleoplasm
Inhibitors (-): Mild drought [cytosol]
Where:
  Homologues of PRR37 = any of Et_5B_043389, Et_5A_040576
Leads to: step 4, step 5

(4) Expression of Ehd1 (ABA-independent)
Outputs: Homologues of Ehd1
Takes place in: nucleoplasm
Positive regulators: Et_4B_039240 | Homologues of OsGI
Inhibitors (-): Homologues of PRR37
Where:
  Homologues of Ehd1 = any of Et_1B_010867, Et_1A_006004
Leads to: step 7

(5) Expression of Hd1 (ABA-independent)
Outputs: Et_2A_017902
Takes place in: nucleoplasm
Positive regulators: Homologues of PRR37
Inhibitors (-): Et_4B_039240 | Homologues of OsGI
Leads to: step 7

(6) Expression of Ghd7 (ABA-independent)
Outputs: Et_7B_054452
Takes place in: nucleoplasm
Leads to: step 7

(7) Expression of florigens (ABA-independent)
Outputs: Homologues of Hd3a
Takes place in: nucleoplasm
Positive regulators: Homologues of Ehd1
Inhibitors (-): Et_7B_054452 | Et_2A_017902
Where:
  Homologues of Hd3a = any of Et_2A_018374, Et_2B_020619

Genes (11): Et_1A_006004, Et_1B_010867, Et_2A_017902, Et_2A_018374, Et_2B_020619, Et_3A_027352, Et_3B_030834, Et_4B_039240, Et_5A_040576, Et_5B_043389, Et_7B_054452